Pathway: Terpenoid backbone biosynthesis - Aeribacillus composti
KEGG pathway acop00900
Organism: Aeribacillus composti (Prokaryotes > Bacteria > Bacilli > Aeribacillus)
The steps and any description are KEGG's general ones. This genome's genes are matched to them by orthology.
Class: Metabolism > Metabolism of terpenoids and polyketides

[C5 isoprenoid biosynthesis, non-mevalonate pathway (module M00096, partly present)]
(1) D-Glyceraldehyde 3-phosphate + Pyruvate <=> 1-Deoxy-D-xylulose 5-phosphate. Pyruvate + D-Glyceraldehyde 3-phosphate <=> 1-Deoxy-D-xylulose 5-phosphate + CO2 (R05636, EC 2.2.1.7). Catalysed by 1-deoxy-D-xylulose-5-phosphate synthase: dxs (RI196_12390).
(2) 1-Deoxy-D-xylulose 5-phosphate => 2-C-Methyl-D-erythritol 4-phosphate. 2-C-Methyl-D-erythritol 4-phosphate + NADP+ <=> 1-Deoxy-D-xylulose 5-phosphate + NADPH + H+ (R05688, EC 1.1.1.267). Catalysed by 1-deoxy-D-xylulose-5-phosphate reductoisomerase: dxr (RI196_10575).
(3) 2-C-Methyl-D-erythritol 4-phosphate => 4-(Cytidine 5'-diphospho)-2-C-methyl-D-erythritol. 2-C-Methyl-D-erythritol 4-phosphate + CTP <=> 4-(Cytidine 5'-diphospho)-2-C-methyl-D-erythritol + Diphosphate (R05633, EC 2.7.7.60). Catalysed by 2-C-methyl-D-erythritol 4-phosphate cytidylyltransferase: ispD (RI196_00635).
(4) 4-(Cytidine 5'-diphospho)-2-C-methyl-D-erythritol => 2-Phospho-4-(cytidine 5'-diphospho)-2-C-methyl-D-erythritol. 4-(Cytidine 5'-diphospho)-2-C-methyl-D-erythritol + ATP <=> 2-Phospho-4-(cytidine 5'-diphospho)-2-C-methyl-D-erythritol + ADP (R05634, EC 2.7.1.148). Catalysed by 4-diphosphocytidyl-2-C-methyl-D-erythritol kinase: ispE (RI196_00255).
(5) 2-Phospho-4-(cytidine 5'-diphospho)-2-C-methyl-D-erythritol => 2-C-Methyl-D-erythritol 2,4-cyclodiphosphate. 2-Phospho-4-(cytidine 5'-diphospho)-2-C-methyl-D-erythritol <=> 2-C-Methyl-D-erythritol 2,4-cyclodiphosphate + CMP (R05637, EC 4.6.1.12). Catalysed by 2-C-methyl-D-erythritol 2,4-cyclodiphosphate synthase: ispF (RI196_00640).
(6) 2-C-Methyl-D-erythritol 2,4-cyclodiphosphate => 1-Hydroxy-2-methyl-2-butenyl 4-diphosphate. 2-C-Methyl-D-erythritol 2,4-cyclodiphosphate + 2 Reduced ferredoxin <=> 1-Hydroxy-2-methyl-2-butenyl 4-diphosphate + H2O + 2 Oxidized ferredoxin (R08689, EC 1.17.7.1). Catalysed by (E)-4-hydroxy-3-methylbut-2-enyl-diphosphate synthase: ispG (RI196_12740). Alternatively: 1-Hydroxy-2-methyl-2-butenyl 4-diphosphate + H2O + Oxidized flavodoxin <=> 2-C-Methyl-D-erythritol 2,4-cyclodiphosphate + Reduced flavodoxin (R10859, EC 1.17.7.3). Catalysed by (E)-4-hydroxy-3-methylbut-2-enyl-diphosphate synthase: ispG.
(7) 1-Hydroxy-2-methyl-2-butenyl 4-diphosphate => Isopentenyl diphosphate. 1-Hydroxy-2-methyl-2-butenyl 4-diphosphate + 2 Reduced ferredoxin + 2 H+ <=> Isopentenyl diphosphate + 2 Oxidized ferredoxin + H2O (R05884, EC 1.17.7.4). Catalysed by 4-hydroxy-3-methylbut-2-en-1-yl diphosphate reductase: RI196_12790.
(8) Isopentenyl diphosphate <=> Dimethylallyl diphosphate. Reaction R01123. No gene is listed for this step.

[C10-C20 isoprenoid biosynthesis, bacteria (module M00364, partly present)]
(1) Dimethylallyl diphosphate + Isopentenyl diphosphate => Geranyl diphosphate. Dimethylallyl diphosphate + Isopentenyl diphosphate <=> Diphosphate + Geranyl diphosphate (R01658, EC 2.5.1.1). Catalysed by geranylgeranyl diphosphate synthase, type II: RI196_12400.
(2) Geranyl diphosphate + Isopentenyl diphosphate => trans,trans-Farnesyl diphosphate. Geranyl diphosphate + Isopentenyl diphosphate <=> Diphosphate + trans,trans-Farnesyl diphosphate (R02003, EC 2.5.1.10). Catalysed by geranylgeranyl diphosphate synthase, type II: RI196_12400.
(3) trans,trans-Farnesyl diphosphate + Isopentenyl diphosphate => Geranylgeranyl diphosphate. trans,trans-Farnesyl diphosphate + Isopentenyl diphosphate <=> Diphosphate + Geranylgeranyl diphosphate (R02061, EC 2.5.1.29). Catalysed by geranylgeranyl diphosphate synthase, type II: RI196_12400.

[Further reactions]
  Acetyl-CoA <=> Acetoacetyl-CoA. 2 Acetyl-CoA <=> CoA + Acetoacetyl-CoA (R00238, EC 2.3.1.9). Catalysed by acetyl-CoA C-acetyltransferase: RI196_14685, RI196_03140, RI196_07405, RI196_07430.
  1-Hydroxy-2-methyl-2-butenyl 4-diphosphate => Dimethylallyl diphosphate. Dimethylallyl diphosphate + 2 Oxidized ferredoxin + H2O <=> 1-Hydroxy-2-methyl-2-butenyl 4-diphosphate + 2 Reduced ferredoxin + 2 H+ (R08210, EC 1.17.7.4). Catalysed by 4-hydroxy-3-methylbut-2-en-1-yl diphosphate reductase: RI196_12790.
  trans,trans-Farnesyl diphosphate => di-trans,poly-cis-Undecaprenyl diphosphate. trans,trans-Farnesyl diphosphate + 8 Isopentenyl diphosphate <=> di-trans,poly-cis-Undecaprenyl diphosphate + 8 Diphosphate (R06447, EC 2.5.1.31). Catalysed by undecaprenyl diphosphate synthase: RI196_10585.
  trans,trans-Farnesyl diphosphate => all-trans-Heptaprenyl diphosphate. trans,trans-Farnesyl diphosphate + 4 Isopentenyl diphosphate <=> all-trans-Heptaprenyl diphosphate + 4 Diphosphate (R09247, EC 2.5.1.30). Catalysed by heptaprenyl diphosphate synthase component 1: RI196_11725; heptaprenyl diphosphate synthase component 2: hepT (RI196_11715).
